Stenotrophomonas maltophilia UHH_PEG 13-68-68
=============================================

Carbohydrate-active enzymes of this genome, by CAZy family (locus or protein name [GenBank protein]).
Taxonomy ID: 40324
Lineage: cellular organisms; Bacteria; Pseudomonadati; Pseudomonadota; Gammaproteobacteria; Lysobacterales; Lysobacteraceae; Stenotrophomonas; group; Stenotrophomonas maltophilia
Glycoside Hydrolases (GH) in 41 proteins; GlycosylTransferases (GT) in 35 proteins; Polysaccharide Lyases (PL) in 2 proteins; Carbohydrate Esterases (CE) in 4 proteins; Auxiliary Activitys (AA) in 2 proteins; Carbohydrate-Binding Modules (CBM) in 15 proteins

GH2 (1): AEPCKKLL_01620 [QNG94887.1]
GH3 (4): AEPCKKLL_02351 [QNG95598.1]; AEPCKKLL_01343 [QNG94612.1]; AEPCKKLL_03732 [QNG96927.1]; AEPCKKLL_01876 [QNG95137.1]
GH13 (4): AEPCKKLL_00749 [QNG94021.1]; AEPCKKLL_02497 (TreY) [QNG95744.1]; AEPCKKLL_01277 [QNG94546.1]; AEPCKKLL_00754 [QNG94026.1]
GH15 (1): AEPCKKLL_03150 [QNG96370.1]
GH18 (1): AEPCKKLL_01723 [QNG94988.1]
GH19 (1): AEPCKKLL_02637 [QNG95881.1]
GH20 (1): AEPCKKLL_00311 [QNG93588.1]
GH23 (3): AEPCKKLL_04016 [QNG97209.1]; AEPCKKLL_00326 [QNG93603.1]; AEPCKKLL_01971 [QNG95231.1]
GH23+CBM50 (2): AEPCKKLL_03254 [QNG96468.1]; AEPCKKLL_01774 [QNG95036.1]
GH31+CBM32+CBM51 (1): AEPCKKLL_03975 [QNG97168.1]
GH73 (1): AEPCKKLL_03858 (FlgJ) [QNG97052.1]
GH77 (1): AEPCKKLL_02496 [QNG95743.1]
GH92 (3): AEPCKKLL_01615 [QNG94882.1]; AEPCKKLL_00390 [QNG93667.1]; AEPCKKLL_01222 [QNG94491.1]
GH97 (1): AEPCKKLL_00752 [QNG94024.1]
GH102 (1): AEPCKKLL_00990 [QNG94262.1]
GH103 (2): AEPCKKLL_00289 (MltB) [QNG93566.1]; AEPCKKLL_00838 [QNG94110.1]
GH104 (1): AEPCKKLL_03335 [QNG96543.1]
GH109 (1): AEPCKKLL_03973 [QNG97166.1]
GH144 (1): AEPCKKLL_02953 [QNG96175.1]
GH186 (1): AEPCKKLL_00926 [QNG94198.1]
GHnc (4): AEPCKKLL_01027 [QNG94298.1]; AEPCKKLL_02629 [QNG95873.1]; AEPCKKLL_00290 [QNG93567.1]; AEPCKKLL_03314 [QNG96523.1]
GT1 (1): AEPCKKLL_02182 [QNG95433.1]
GT2 (11): AEPCKKLL_03476 [QNG96679.1]; AEPCKKLL_01049 [QNG94320.1]; AEPCKKLL_00209 [QNG93486.1]; AEPCKKLL_02217 [QNG95467.1]; AEPCKKLL_03390 [QNG96598.1]; AEPCKKLL_02172 [QNG95423.1]; AEPCKKLL_03844 [QNG97038.1]; AEPCKKLL_03069 [QNG96290.1]; AEPCKKLL_03543 [QNG96744.1]; AEPCKKLL_00173 [QNG93452.1]; AEPCKKLL_02918 (PgaC) [QNG96142.1]
GT4 (4): AEPCKKLL_00392 [QNG93669.1]; AEPCKKLL_00172 [QNG93451.1]; AEPCKKLL_01752 [QNG95014.1]; AEPCKKLL_02834 [QNG96070.1]
GT5 (1): AEPCKKLL_02493 [QNG95740.1]
GT9 (1): AEPCKKLL_03264 [QNG96476.1]
GT19 (1): AEPCKKLL_00513 [QNG93786.1]
GT20 (1): AEPCKKLL_03151 (OtsA) [QNG96371.1]
GT28 (1): AEPCKKLL_03422 (MurG) [QNG96628.1]
GT30 (1): AEPCKKLL_00395 [QNG93672.1]
GT41 (1): AEPCKKLL_02739 [QNG95980.1]
GT51 (4): AEPCKKLL_03845 (MrcB) [QNG97039.1]; AEPCKKLL_03228 [QNG96446.1]; AEPCKKLL_03544 [QNG96745.1]; AEPCKKLL_03505 (PbpC) [QNG96707.1]
GT119 (3): AEPCKKLL_03423 (FtsW) [QNG96629.1]; AEPCKKLL_00287 [QNG93564.1]; AEPCKKLL_00288 [QNG93565.1]
GT121 (2): AEPCKKLL_00171 [QNG93450.1]; AEPCKKLL_00393 [QNG93670.1]
GTnc (3): AEPCKKLL_03064 [QNG96285.1]; AEPCKKLL_03467 (NfrB) [QNG96670.1]; AEPCKKLL_03477 [QNG96680.1]
PL6 (1): AEPCKKLL_01312 [QNG94581.1]
PL17 (1): AEPCKKLL_01311 [QNG94580.1]
CE4+GH153 (1): AEPCKKLL_02919 (PgaB) [QNG96143.1]
CE9 (2): AEPCKKLL_03980 (Naga_2) [QNG97173.1]; AEPCKKLL_00317 (Naga_1) [QNG93594.1]
CE11 (1): AEPCKKLL_03415 [QNG96622.1]
AA10+CBM73 (2): AEPCKKLL_02263 [QNG95512.1]; AEPCKKLL_02264 [QNG95513.1]
CBM12+GH18 (1): AEPCKKLL_03026 [QNG96247.1]
CBM32 (1): AEPCKKLL_01546 [QNG94814.1]
CBM48+GH13 (3): AEPCKKLL_02498 (GlgX) [QNG95745.1]; AEPCKKLL_02494 [QNG95741.1]; AEPCKKLL_02495 (TreZ) [QNG95742.1]
CBM50 (4): AEPCKKLL_00166 [QNG93445.1]; AEPCKKLL_02132 [QNG95383.1]; AEPCKKLL_00073 [QNG93352.1]; AEPCKKLL_01826 [QNG95087.1]